DUMP biosynthesis in Moniliophthora roreri MCA 2997

Class: Pyrimidine metabolism. Proteins placed by automatic annotation (unreviewed entries).

Sub-pathway: dUMP from dCTP (dUTP route)
Step 2 of 2: dUTP diphosphatase (EC 3.6.1.23). Genes: Moror_10798 (V2X2I0)
  dUTP + H2O = dUMP + diphosphate + H(+) [RHEA:10248]
